Pathway: Phenylalanine, tyrosine and tryptophan biosynthesis - Dichelobacter nodosus
KEGG pathway dno00400
Organism: Dichelobacter nodosus (Prokaryotes > Bacteria > other Gammaproteobacteria > Dichelobacter)
Projected from a reference pathway through KEGG orthologs, so not all of it need apply to this organism.
Class: Metabolism > Amino acid metabolism

## Shikimate pathway, phosphoenolpyruvate + erythrose-4P => chorismate (module M00022, complete in this genome)
(1) Phosphoenolpyruvate + D-Erythrose 4-phosphate => 2-Dehydro-3-deoxy-D-arabino-heptonate 7-phosphate. Phosphoenolpyruvate + D-Erythrose 4-phosphate + H2O <=> 2-Dehydro-3-deoxy-D-arabino-heptonate 7-phosphate + Orthophosphate (R01826, EC 2.5.1.54). Catalysed by 3-deoxy-7-phosphoheptulonate synthase: DNO_1003.
(2) 2-Dehydro-3-deoxy-D-arabino-heptonate 7-phosphate => 3-Dehydroquinate. 2-Dehydro-3-deoxy-D-arabino-heptonate 7-phosphate <=> 3-Dehydroquinate + Orthophosphate (R03083, EC 4.2.3.4). Catalysed by 3-dehydroquinate synthase: aroB (DNO_1084).
(3) 3-Dehydroquinate <=> 3-Dehydroshikimate. 3-Dehydroquinate <=> 3-Dehydroshikimate + H2O (R03084, EC 4.2.1.10). Catalysed by 3-dehydroquinate dehydratase II: aroQ (DNO_0419).
(4) 3-Dehydroshikimate <=> Shikimate. Shikimate + NADP+ <=> 3-Dehydroshikimate + NADPH + H+ (R02413, EC 1.1.1.25). Catalysed by shikimate dehydrogenase: aroE (DNO_0509).
(5) Shikimate => Shikimate 3-phosphate. ATP + Shikimate <=> ADP + Shikimate 3-phosphate (R02412, EC 2.7.1.71). Catalysed by shikimate kinase: aroK (DNO_0611).
(6) Shikimate 3-phosphate <=> 5-O-(1-Carboxyvinyl)-3-phosphoshikimate. Phosphoenolpyruvate + Shikimate 3-phosphate <=> Orthophosphate + 5-O-(1-Carboxyvinyl)-3-phosphoshikimate (R03460, EC 2.5.1.19). Catalysed by 3-phosphoshikimate 1-carboxyvinyltransferase: aroA (DNO_0111).
(7) 5-O-(1-Carboxyvinyl)-3-phosphoshikimate => Chorismate. 5-O-(1-Carboxyvinyl)-3-phosphoshikimate <=> Chorismate + Orthophosphate (R01714, EC 4.2.3.5). Catalysed by chorismate synthase: aroC (DNO_1072).

## Further reactions
- 1-(2-Carboxyphenylamino)-1-deoxy-D-ribulose 5-phosphate <=> Indoleglycerol phosphate. 1-(2-Carboxyphenylamino)-1-deoxy-D-ribulose 5-phosphate <=> Indoleglycerol phosphate + CO2 + H2O (R03508, EC 4.1.1.48). Catalysed by indole-3-glycerol phosphate synthase: trpC (DNO_0585).

## Modules complete in this genome
- Shikimate pathway, phosphoenolpyruvate + erythrose-4P => chorismate (M00022)
